Organism: Marchantia polymorpha
Source: MapMan bin assignment (PLAZA 5.0)

Genes assigned to this bin (1):
- Mapoly0013s0206

MapMan bin: Phytohormone action > ethylene > perception and signal transduction > EIN3-substrate-adaptor of SCF ubiquitin protein ligase complex (EBF)
Identifier: 11.5.2.9
Parent bin: Phytohormone action > ethylene > perception and signal transduction
